A KEGG organism pathway
Organism: Bifidobacterium adolescentis ATCC 15703 (Prokaryotes > Bacteria > Actinomycetota > Bifidobacterium)
Projected from a reference pathway through KEGG orthologs, so not all of it need apply to this organism.

## Interactions and regulation (reference wiring, genes placed by orthology)
Key: -> activation, -| inhibition, => induced expression, =| repressed expression, --- binding, -+- dissociation, ..> indirect effect, -/- lost interaction, ... state change.
Arbutin/Salicin is linked to ptsG (relation type not given)
ptsG is linked to Arbutin 6-phosphate/Salicin 6-phosphate (relation type not given)

## Genes
ptsI (BAD_0166): PTS system, enzyme I [K08483; EC 2.7.3.9]
ptsG (BAD_0366): glucose-specific II BC component [K02757; EC 2.7.1.-]

This pathway is Phosphotransferase system (PTS) - Bifidobacterium adolescentis ATCC 15703.
KEGG pathway bad02060
Class: Environmental Information Processing > Membrane transport
